Organism: Beta vulgaris
Source: MapMan bin assignment (PLAZA 5.0)

Shuttling factor (3):
EL10Ac2g04585, EL10Ac6g14429, EL10Ac3g06320

Shuttling factor (1):
EL10Ac4g07509

Shuttling factor (1):
EL10Ac9g21246

MapMan bin: Protein homeostasis > ubiquitin-proteasome system > membrane-associated protein degradation > ER-associated protein degradation (ERAD) > delivery to proteasome
Identifier: 19.2.4.2.4
Parent bin: Protein homeostasis > ubiquitin-proteasome system > membrane-associated protein degradation > ER-associated protein degradation (ERAD)
Child terms with annotated genes: Protein homeostasis > ubiquitin-proteasome system > membrane-associated protein degradation > ER-associated protein degradation (ERAD) > delivery to proteasome > ubiquitin shuttling factor (RAD23) (3); Protein homeostasis > ubiquitin-proteasome system > membrane-associated protein degradation > ER-associated protein degradation (ERAD) > delivery to proteasome > ubiquitin shuttling factor (DDI1) (1); Protein homeostasis > ubiquitin-proteasome system > membrane-associated protein degradation > ER-associated protein degradation (ERAD) > delivery to proteasome > ubiquitin shuttling factor (DSK2) (1)
